Pathway: Ubiquinone and other terpenoid-quinone biosynthesis - Tautonia plasticadhaerens
KEGG pathway tpla00130
Organism: Tautonia plasticadhaerens (Prokaryotes > Bacteria > Planctomycetota > Tautonia)
Genes are placed on KEGG's reference pathway by orthology. The organism may not use every step.
Class: Metabolism > Metabolism of cofactors and vitamins

## Menaquinone biosynthesis, futalosine pathway (module M00930, partly present)
(1) Chorismate => 3-[(1-Carboxyvinyl)oxy]benzoate. Chorismate <=> 3-[(1-Carboxyvinyl)oxy]benzoate + H2O (R10666, EC 4.2.1.151). Catalysed by chorismate dehydratase: mqnA (ElP_21940).
(2) 3-[(1-Carboxyvinyl)oxy]benzoate => 6-Amino-6-deoxyfutalosine. S-Adenosyl-L-methionine + 3-[(1-Carboxyvinyl)oxy]benzoate + H2O <=> 6-Amino-6-deoxyfutalosine + L-Methionine + HCO3- (R10667, EC 2.5.1.120). Catalysed by aminodeoxyfutalosine synthase: mqnE_2 (ElP_39680).
(3) 6-Amino-6-deoxyfutalosine => Futalosine. 6-Amino-6-deoxyfutalosine + H2O <=> Futalosine + Ammonia (R10695, EC 3.5.4.40). Catalysed by aminodeoxyfutalosine deaminase: atzA (ElP_21980).
(4) Futalosine => Dehypoxanthine futalosine. Reaction R08587. No gene is listed for this step.
(5) Dehypoxanthine futalosine => Cyclic dehypoxanthine futalosine. Dehypoxanthine futalosine + S-Adenosyl-L-methionine <=> Cyclic dehypoxanthine futalosine + 5'-Deoxyadenosine + L-Methionine (R08588, EC 1.21.98.1). Catalysed by cyclic dehypoxanthinyl futalosine synthase: mqnE_1 (ElP_21950).
(6) Cyclic dehypoxanthine futalosine => 1,4-Dihydroxy-6-naphthoate. Cyclic dehypoxanthine futalosine <=> 1,4-Dihydroxy-6-naphthoate + Glycerone (R08589, EC 4.1.99.29). Catalysed by 5,8-dihydroxy-2-naphthoate synthase: mqnD (ElP_65300).

## Further reactions
* (1R,6R)-6-Hydroxy-2-succinylcyclohexa-2,4-diene-1-carboxylate => 2-Succinylbenzoate. 2-Succinylbenzoate + H2O <=> (1R,6R)-6-Hydroxy-2-succinylcyclohexa-2,4-diene-1-carboxylate (R04031, EC 4.2.1.113). Catalysed by o-succinylbenzoate synthase: menC (ElP_66570).
* 4-Hydroxybenzoate + all-trans-Polyprenyl diphosphate => 4-Hydroxy-3-polyprenylbenzoate. all-trans-Polyprenyl diphosphate + 4-Hydroxybenzoate <=> 4-Hydroxy-3-polyprenylbenzoate + Diphosphate (R05000, EC 2.5.1.39). Catalysed by 4-hydroxybenzoate polyprenyltransferase: ubiA (ElP_39660).
* 2-Methoxy-6-all-trans-polyprenyl-1,4-benzoquinol => 5-Methoxy-2-methyl-3-(all-trans-polyprenyl)benzene-1,4-diol. S-Adenosyl-L-methionine + 2-Methoxy-6-all-trans-polyprenyl-1,4-benzoquinol <=> S-Adenosyl-L-homocysteine + 5-Methoxy-2-methyl-3-(all-trans-polyprenyl)benzene-1,4-diol (R09737, EC 2.1.1.201). Catalysed by demethylmenaquinone methyltransferase / 2-methoxy-6-polyprenyl-1,4-benzoquinol methylase: ubiE_3 (ElP_39640).
* Demethylmenaquinol => Menaquinol. Demethylmenaquinol + S-Adenosyl-L-methionine <=> Menaquinol + S-Adenosyl-L-homocysteine (R09736, EC 2.1.1.163). Catalysed by demethylmenaquinone methyltransferase / 2-methoxy-6-polyprenyl-1,4-benzoquinol methylase: ubiE_3.
* 4-Hydroxy-3-polyprenylbenzoate => 2-Polyprenylphenol. 2-Polyprenylphenol + CO2 <=> 4-Hydroxy-3-polyprenylbenzoate (R04985, EC 4.1.1.98). Catalysed by 4-hydroxy-3-polyprenylbenzoate decarboxylase: ElP_39600; flavin prenyltransferase: ElP_39650.
* Phylloquinone => Phylloquinol. Phylloquinone + NADH + H+ <=> Phylloquinol + NAD+ (R03816, EC 1.6.5.2). Catalysed by NAD(P)H dehydrogenase (quinone): pnpB_1 (ElP_25110).
* Menaquinone => Menaquinol. Menaquinone + H+ + NADH <=> Menaquinol + NAD+ (R02964, EC 1.6.5.2). Catalysed by NAD(P)H dehydrogenase (quinone): pnpB_1.
* 2-Polyprenyl-6-methoxy-1,4-benzoquinone + S-Adenosyl-L-methionine <=> 2-Polyprenyl-3-methyl-6-methoxy-1,4-benzoquinone + S-Adenosyl-L-homocysteine (R08774). Catalysed by demethylmenaquinone methyltransferase / 2-methoxy-6-polyprenyl-1,4-benzoquinol methylase: ubiE_3.
